Glutathione metabolism - Kosakonia cowanii
KEGG pathway kco00480
Organism: Kosakonia cowanii (Prokaryotes > Bacteria > Enterobacteria > Kosakonia)
Projected from a reference pathway through KEGG orthologs, so not all of it need apply to this organism.
Class: Metabolism > Metabolism of other amino acids

[Glutathione biosynthesis, glutamate => glutathione (module M00118, complete in this genome)]
1. L-Glutamate => gamma-L-Glutamyl-L-cysteine. ATP + L-Glutamate + L-Cysteine <=> ADP + Orthophosphate + gamma-L-Glutamyl-L-cysteine (R00894, EC 6.3.2.2). Catalysed by glutamate---cysteine ligase: BWI95_05080; glutamate---cysteine ligase / carboxylate-amine ligase: BWI95_21785.
2. gamma-L-Glutamyl-L-cysteine => Glutathione. ATP + gamma-L-Glutamyl-L-cysteine + Glycine <=> ADP + Orthophosphate + Glutathione (R00497, EC 6.3.2.3). Catalysed by glutathione synthase: BWI95_06290.

[Further reactions]
- 5-Oxoproline => L-Glutamate. ATP + 5-Oxoproline + 2 H2O <=> ADP + Orthophosphate + L-Glutamate (R00251, EC 3.5.2.9). Catalysed by 5-oxoprolinase (ATP-hydrolysing) subunit A: BWI95_12360; 5-oxoprolinase (ATP-hydrolysing) subunit B: BWI95_12350.
- NADPH + Glutathione disulfide => NADP+ + Glutathione. 2 Glutathione + NADP+ <=> Glutathione disulfide + NADPH + H+ (R00115, EC 1.8.1.7). Catalysed by glutathione reductase (NADPH): BWI95_09025.
- Glutathione => Glutathione disulfide. Hydrogen peroxide + 2 Glutathione <=> Glutathione disulfide + 2 H2O (R00274, EC 1.11.1.9). Catalysed by glutathione peroxidase: BWI95_14735, BWI95_15205.
- Glutathione => Cys-Gly + L-Glutamate. Glutathione + H2O <=> Cys-Gly + L-Glutamate (R00494, EC 3.4.19.13). Catalysed by gamma-glutamyltranspeptidase / glutathione hydrolase: BWI95_09350, BWI95_10315.
- Cys-Gly => Glycine + L-Cysteine. Cys-Gly + H2O <=> L-Cysteine + Glycine (R00899, EC 3.4.11.1, 3.4.11.2, 3.4.11.23, 3.4.13.-). Catalysed by leucyl aminopeptidase: BWI95_02930; aminopeptidase N: BWI95_13540; dipeptidase D: BWI95_10360; PepB aminopeptidase: BWI95_00360.
- Glutathione + L-Amino acid => (5-L-Glutamyl)-L-amino acid + Cys-Gly. Glutathione + L-Amino acid <=> Cys-Gly + (5-L-Glutamyl)-L-amino acid (R01262, EC 2.3.2.2). Catalysed by gamma-glutamyltranspeptidase / glutathione hydrolase: BWI95_09350, BWI95_10315.
- RX + Glutathione => R-S-Glutathione. RX + Glutathione <=> Halide + R-S-Glutathione (R03522, EC 2.5.1.18). Catalysed by glutathione S-transferase: BWI95_03875, BWI95_13100, BWI95_15500, BWI95_21095.
- R-S-Glutathione => R-S-Cysteinylglycine + L-Glutamate. R-S-Glutathione + H2O <=> R-S-Cysteinylglycine + L-Glutamate (R03916, EC 2.3.2.2). Catalysed by gamma-glutamyltranspeptidase / glutathione hydrolase: BWI95_09350, BWI95_10315.
- R-S-Cysteinylglycine => S-Substituted L-cysteine + Glycine. R-S-Cysteinylglycine + H2O <=> S-Substituted L-cysteine + Glycine (R04951, EC 3.4.11.1, 3.4.11.2, 3.4.11.23, 3.4.13.-). Catalysed by leucyl aminopeptidase: BWI95_02930; aminopeptidase N: BWI95_13540; dipeptidase D: BWI95_10360; PepB aminopeptidase: BWI95_00360.
- Glutathione <=> Cys-Gly + 5-Oxoproline (R11861, EC 4.3.2.7). Catalysed by glutathione-specific gamma-glutamylcyclotransferase: BWI95_17685.
- NADP+ => NADPH. Isocitrate + NADP+ <=> 2-Oxoglutarate + CO2 + NADPH + H+ (R00267, EC 1.1.1.42). Catalysed by isocitrate dehydrogenase: BWI95_14520.
- NADP+ => NADPH. 6-Phospho-D-gluconate + NADP+ <=> D-Ribulose 5-phosphate + CO2 + NADPH + H+ (R01528, EC 1.1.1.44). Catalysed by 6-phosphogluconate dehydrogenase: BWI95_20010.
- L-Ornithine => Putrescine. L-Ornithine <=> Putrescine + CO2 (R00670, EC 4.1.1.17). Catalysed by ornithine decarboxylase: BWI95_06435.
- Putrescine => Spermidine. S-Adenosylmethioninamine + Putrescine <=> 5'-Methylthioadenosine + Spermidine (R01920, EC 2.5.1.16). Catalysed by spermidine synthase: BWI95_01685.
- Cadaverine => Aminopropylcadaverine. S-Adenosylmethioninamine + Cadaverine <=> 5'-Methylthioadenosine + Aminopropylcadaverine (R08359, EC 2.5.1.16). Catalysed by spermidine synthase: BWI95_01685.

[Other genes on the map]
- [EC:3.4.13.-]

[Modules complete in this genome]
- Glutathione biosynthesis, glutamate => glutathione (M00118)
